Methylamine degradation in Frankia torreyi

Class: One-carbon metabolism. Proteins placed by automatic annotation (unreviewed entries).

Other members. Genes: FF36_01672 (A0A0D8BIZ4)
